One subsystem of Lactobacillus otakiensis DSM 19908 = JCM 15040 (Tjmoutinho/Lactobacillus), a genome-scale metabolic model of Lentilactobacillus otakiensis DSM 19908 = JCM 15040: 5 reactions and 8 genes.
The model file names no subsystems; reactions are grouped by the subsystem or pathway that their identifiers have in BiGG, VMH, KEGG or MetaCyc, so a group may be only a fragment of its pathway.

1. L-cysteinylglycine dipeptidase, EC 3.4.11.1, 3.4.11.2, 3.4.11.23
   H2O + Cys-Gly ⇌ Glycine + L-Cysteine  (cytosol)
   Genes: 1423780_._3_._peg_._1490

2. L-Glutamate:L-cysteine gamma-ligase (ADP-forming), EC 6.3.2.2
   ATP + L-Glutamate + L-Cysteine → ADP + Phosphate + H+ + gamma-Glutamylcysteine  (cytosol)
   Genes: 1423780_._3_._peg_._1716 or 1423780_._3_._peg_._1724 or 1423780_._3_._peg_._2722 or 1423780_._3_._peg_._2723

3. glutathione gamma-glutamylaminopeptidase, EC 2.3.2.2, 3.4.19.13
   L-Glutamate + Cys-Gly → H2O + GSH  (cytosol)

4. Glutathione:hydrogen-peroxide oxidoreductase, EC 1.11.1.9
   H2O2 + 2 GSH → 2 H2O + Oxidized glutathione  (cytosol)
   Genes: 1423780_._3_._peg_._1814 or 1423780_._3_._peg_._1814

5. Thiosulfate:thiol sulfurtransferase, EC 2.8.1.3
   2 GSH + H2S2O3 ⇌ H+ + Sulfite + Oxidized glutathione + H2S  (cytosol)
   Genes: 1423780_._3_._peg_._2768 or 1423780_._3_._peg_._2769

Genes: 1423780_._3_._peg_._1716, 1423780_._3_._peg_._1724, 1423780_._3_._peg_._2722, 1423780_._3_._peg_._2723, 1423780_._3_._peg_._1490, 1423780_._3_._peg_._1814, 1423780_._3_._peg_._2768, 1423780_._3_._peg_._2769

Subsystem: Glutathione metabolism